One subsystem of Gut microbiome atlas model msp_0945, a genome-scale metabolic model of unclassified Coprococcus (metagenomic species pangenome msp_0945): 144 reactions.
The model file names no subsystems; reactions are grouped by the subsystem or pathway that their identifiers have in BiGG, VMH, KEGG or MetaCyc, so a group may be only a fragment of its pathway.

- Cl- [boundary] <-> Cl- [cytosol]. t_Cl, no gene assigned.
- Sulfate [boundary] <-> Sulfate [cytosol]. t_Sulfate, no gene assigned.
- Cu2+ [boundary] <-> Cu2+ [cytosol]. t_Cu2+, no gene assigned.
- Mg [boundary] <-> Mg [cytosol]. t_Mg, no gene assigned.
- Ca2+ [boundary] <-> Ca2+ [cytosol]. t_Ca2+, no gene assigned.
- NH3 [boundary] <-> NH3 [cytosol]. t_NH3, no gene assigned.
- H2O [boundary] <-> H2O [cytosol]. t_H2O, no gene assigned.
- Biomass [boundary] <-> Biomass [cytosol]. t_Biomass, no gene assigned.
- Butyrate [boundary] <-> Butyrate [cytosol]. t_Butyrate, no gene assigned.
- D-Lactate [boundary] <-> D-Lactate [cytosol]. t_D-Lactate, no gene assigned.
- Formate [boundary] <-> Formate [cytosol]. t_Formate, no gene assigned.
- H2 [boundary] <-> H2 [cytosol]. t_H2, no gene assigned.
- L-Lactate [boundary] <-> L-Lactate [cytosol]. t_L-Lactate, no gene assigned.
- Nitrite [boundary] <-> Nitrite [cytosol]. t_Nitrite, no gene assigned.
- Phosphate [boundary] <-> Phosphate [cytosol]. t_Phosphate, no gene assigned.
- Propionate [boundary] <-> Propionate [cytosol]. t_Propionate, no gene assigned.
- O2 [boundary] <-> O2 [cytosol]. t_O2, no gene assigned.
- D-Glucose [boundary] <-> D-Glucose [cytosol]. t_D-Glucose, no gene assigned.
- CO2 [boundary] <-> CO2 [cytosol]. t_CO2, no gene assigned.
- Acetate [boundary] <-> Acetate [cytosol]. t_Acetate, no gene assigned.
- Succinate [boundary] <-> Succinate [cytosol]. t_Succinate, no gene assigned.
- H2S [boundary] <-> H2S [cytosol]. t_H2S, no gene assigned.
- Fe2+ [boundary] <-> Fe2+ [cytosol]. t_Fe2, no gene assigned.
- fe3 [boundary] <-> fe3 [cytosol]. t_fe3, no gene assigned.
- Acetaldehyde [boundary] <-> Acetaldehyde [cytosol]. t_Acetaldehyde, no gene assigned.
- Adenosine [boundary] <-> Adenosine [cytosol]. t_Adenosine, no gene assigned.
- AMP [boundary] <-> AMP [cytosol]. t_AMP, no gene assigned.
- Amylotriose [boundary] <-> Amylotriose [cytosol]. t_Amylotriose, no gene assigned.
- BIOT [boundary] <-> BIOT [cytosol]. t_BIOT, no gene assigned.
- Choline [boundary] <-> Choline [cytosol]. t_Choline, no gene assigned.
- Cytidine [boundary] <-> Cytidine [cytosol]. t_Cytidine, no gene assigned.
- Cytosine [boundary] <-> Cytosine [cytosol]. t_Cytosine, no gene assigned.
- D-Alanine [boundary] <-> D-Alanine [cytosol]. t_DAlanine, no gene assigned.
- Deoxyadenosine [boundary] <-> Deoxyadenosine [cytosol]. t_Deoxyadenosine, no gene assigned.
- Deoxycytidine [boundary] <-> Deoxycytidine [cytosol]. t_Deoxycytidine, no gene assigned.
- Deoxyguanosine [boundary] <-> Deoxyguanosine [cytosol]. t_Deoxyguanosine, no gene assigned.
- Deoxyinosine [boundary] <-> Deoxyinosine [cytosol]. t_Deoxyinosine, no gene assigned.
- Deoxyuridine [boundary] <-> Deoxyuridine [cytosol]. t_Deoxyuridine, no gene assigned.
- D-Ribose [boundary] <-> D-Ribose [cytosol]. t_DRibose, no gene assigned.
- D-Serine [boundary] <-> D-Serine [cytosol]. t_DSerine, no gene assigned.
- Glycerol [boundary] <-> Glycerol [cytosol]. t_Glycerol, no gene assigned.
- GSH [boundary] <-> GSH [cytosol]. t_GSH, no gene assigned.
- Guanine [boundary] <-> Guanine [cytosol]. t_Guanine, no gene assigned.
- H2S2O3 [boundary] <-> H2S2O3 [cytosol]. t_H2S2O3, no gene assigned.
- Heme [boundary] <-> Heme [cytosol]. t_Heme, no gene assigned.
- Homocysteine [boundary] <-> Homocysteine [cytosol]. t_Homocysteine, no gene assigned.
- HYXN [boundary] <-> HYXN [cytosol]. t_HYXN, no gene assigned.
- Inosine [boundary] <-> Inosine [cytosol]. t_Inosine, no gene assigned.
- LACT [boundary] <-> LACT [cytosol]. t_LACT, no gene assigned.
- L-Alanine [boundary] <-> L-Alanine [cytosol]. t_LAlanine, no gene assigned.
- L-Arginine [boundary] <-> L-Arginine [cytosol]. t_LArginine, no gene assigned.
- L-Asparagine [boundary] <-> L-Asparagine [cytosol]. t_LAsparagine, no gene assigned.
- L-Aspartate [boundary] <-> L-Aspartate [cytosol]. t_LAspartate, no gene assigned.
- L-Cysteine [boundary] <-> L-Cysteine [cytosol]. t_LCysteine, no gene assigned.
- L-Glutamate [boundary] <-> L-Glutamate [cytosol]. t_LGlutamate, no gene assigned.
- L-Glutamine [boundary] <-> L-Glutamine [cytosol]. t_LGlutamine, no gene assigned.
- L-Histidine [boundary] <-> L-Histidine [cytosol]. t_LHistidine, no gene assigned.
- L-Inositol [boundary] <-> L-Inositol [cytosol]. t_LInositol, no gene assigned.
- L-Isoleucine [boundary] <-> L-Isoleucine [cytosol]. t_LIsoleucine, no gene assigned.
- L-Leucine [boundary] <-> L-Leucine [cytosol]. t_LLeucine, no gene assigned.
- L-Lysine [boundary] <-> L-Lysine [cytosol]. t_LLysine, no gene assigned.
- L-Methionine [boundary] <-> L-Methionine [cytosol]. t_LMethionine, no gene assigned.
- L-Phenylalanine [boundary] <-> L-Phenylalanine [cytosol]. t_LPhenylalanine, no gene assigned.
- L-Threonine [boundary] <-> L-Threonine [cytosol]. t_LThreonine, no gene assigned.
- L-Tryptophan [boundary] <-> L-Tryptophan [cytosol]. t_LTryptophan, no gene assigned.
- L-Tyrosine [boundary] <-> L-Tyrosine [cytosol]. t_LTyrosine, no gene assigned.
- L-Valine [boundary] <-> L-Valine [cytosol]. t_LValine, no gene assigned.
- Maltose [boundary] <-> Maltose [cytosol]. t_Maltose, no gene assigned.
- Niacin [boundary] <-> Niacin [cytosol]. t_Niacin, no gene assigned.
- Ornithine [boundary] <-> Ornithine [cytosol]. t_Ornithine, no gene assigned.
- PPi [boundary] <-> PPi [cytosol]. t_PPi, no gene assigned.
- Pyridoxol [boundary] <-> Pyridoxol [cytosol]. t_Pyridoxol, no gene assigned.
- XAN [boundary] <-> XAN [cytosol]. t_XAN, no gene assigned.
- 5'-Deoxyadenosine [boundary] <-> 5'-Deoxyadenosine [cytosol]. t_5Deoxyadenosine, no gene assigned.
- Acetoacetate [boundary] <-> Acetoacetate [cytosol]. t_Acetoacetate, no gene assigned.
- Calomide [boundary] <-> Calomide [cytosol]. t_Calomide, no gene assigned.
- Cbl [boundary] <-> Cbl [cytosol]. t_Cbl, no gene assigned.
- Citrate [boundary] <-> Citrate [cytosol]. t_Citrate, no gene assigned.
- Cys-Gly [boundary] <-> Cys-Gly [cytosol]. t_CysGly, no gene assigned.
- Glycine [boundary] <-> Glycine [cytosol]. t_Glycine, no gene assigned.
- Glycolaldehyde [boundary] <-> Glycolaldehyde [cytosol]. t_Glycolaldehyde, no gene assigned.
- L-Proline [boundary] <-> L-Proline [cytosol]. t_LProline, no gene assigned.
- Maltohexaose [boundary] <-> Maltohexaose [cytosol]. t_Maltohexaose, no gene assigned.
- Methanol [boundary] <-> Methanol [cytosol]. t_Methanol, no gene assigned.
- N-Acetyl-D-glucosamine [boundary] <-> N-Acetyl-D-glucosamine [cytosol]. t_NAcetylDglucosamine, no gene assigned.
- PM [boundary] <-> PM [cytosol]. t_PM, no gene assigned.
- Putrescine [boundary] <-> Putrescine [cytosol]. t_Putrescine, no gene assigned.
- Pyridoxal [boundary] <-> Pyridoxal [cytosol]. t_Pyridoxal, no gene assigned.
- Riboflavin [boundary] <-> Riboflavin [cytosol]. t_Riboflavin, no gene assigned.
- Spermidine [boundary] <-> Spermidine [cytosol]. t_Spermidine, no gene assigned.
- Sucrose [boundary] <-> Sucrose [cytosol]. t_Sucrose, no gene assigned.
- Taurine [boundary] <-> Taurine [cytosol]. t_Taurine, no gene assigned.
- Thiamin [boundary] <-> Thiamin [cytosol]. t_Thiamin, no gene assigned.
- Thyminose [boundary] <-> Thyminose [cytosol]. t_Thyminose, no gene assigned.
- Uracil [boundary] <-> Uracil [cytosol]. t_Uracil, no gene assigned.
- Uridine [boundary] <-> Uridine [cytosol]. t_Uridine, no gene assigned.
- Mn2+ [boundary] <-> Mn2+ [cytosol]. t_Mn2+, no gene assigned.
- Fumarate [boundary] <-> Fumarate [cytosol]. t_Fumarate, no gene assigned.
- Adenine [boundary] <-> Adenine [cytosol]. t_Adenine, no gene assigned.
- Nicotinamide [boundary] <-> Nicotinamide [cytosol]. t_Nicotinamide, no gene assigned.
- Co2+ [boundary] <-> Co2+ [cytosol]. t_Co2+, no gene assigned.
- D-Glutamate [boundary] <-> D-Glutamate [cytosol]. t_D-Glutamate, no gene assigned.
- Chorismate [boundary] <-> Chorismate [cytosol]. t_Chorismate, no gene assigned.
- Folate [boundary] <-> Folate [cytosol]. t_Folate, no gene assigned.
- Siroheme [boundary] <-> Siroheme [cytosol]. t_Siroheme, no gene assigned.
- Selenate [boundary] <-> Selenate [cytosol]. t_Selenate, no gene assigned.
- Menaquinone 7 [boundary] <-> Menaquinone 7 [cytosol]. t_Menaquinone 7, no gene assigned.
- NADH [cytosol] + 5 H+ [cytosol] + Menaquinone 7 [cytosol] -> NAD [cytosol] + mql7 [cytosol] + 4 H+ [extracellularC]. NADH dehydrogenase (menaquinone-7 & 4 protons) (EC 1.6.5.3), no gene assigned.
- NADH [cytosol] + 3 H+ [cytosol] + Menaquinone 7 [cytosol] -> NAD [cytosol] + mql7 [cytosol] + 2 H+ [extracellularC]. NADH dehydrogenase (Menaquinone 7 & 2 protons), no gene assigned.
- 2-Demethylmenaquinone 8 [boundary] <-> 2-Demethylmenaquinone 8 [cytosol]. t_2-Demethylmenaquinone 8, no gene assigned.
- NADH [cytosol] + 2-Demethylmenaquinone 8 [cytosol] + H+ [extracellularC] -> NAD [cytosol] + 2-Demethylmenaquinol 8 [cytosol]. NADH dehydrogenase (demethylmenaquinone-8 & 3 protons) (periplasm) (EC 1.6.5.3), no gene assigned.
- NADH [cytosol] + 3.8 H+ [cytosol] + 2-Demethylmenaquinone 8 [cytosol] -> NAD [cytosol] + 2-Demethylmenaquinol 8 [cytosol] + 2.8 H+ [extracellularC]. NADH dehydrogenase (demethylmenaquinone-8 & 2.8 protons) (EC 1.6.5.3), no gene assigned.
- Menaquinone 8 [boundary] <-> Menaquinone 8 [cytosol]. t_Menaquinone 8, no gene assigned.
- NADH [cytosol] + 4 H+ [cytosol] + Menaquinone 8 [cytosol] -> NAD [cytosol] + Menaquinol 8 [cytosol] + 3 H+ [extracellularC]. NADH dehydrogenase (menaquinone-8 & 3 protons) (periplasm) (EC 1.6.5.3), no gene assigned.
- NADH [cytosol] + 3 H+ [cytosol] + Menaquinone 8 [cytosol] -> NAD [cytosol] + Menaquinol 8 [cytosol] + 2 H+ [extracellularC]. NADH dehydrogenase (menaquinone-8 & 2 protons) (EC 1.6.5.3), no gene assigned.
- Ubiquinone-8 [boundary] <-> Ubiquinone-8 [cytosol]. t_Ubiquinone-8, no gene assigned.
- 2-Oxobutyrate [boundary] <-> 2-Oxobutyrate [cytosol]. t_2-Oxobutyrate, no gene assigned.
- 3MOP [boundary] <-> 3MOP [cytosol]. t_3MOP, no gene assigned.
- ABEE [boundary] <-> ABEE [cytosol]. t_ABEE, no gene assigned.
- Glycerol-3-phosphate [boundary] <-> Glycerol-3-phosphate [cytosol]. t_Glycerol-3-phosphate, no gene assigned.
- H+ [boundary] <-> H+ [cytosol]. t_H+, no gene assigned.
- indol [boundary] <-> indol [cytosol]. t_indol, no gene assigned.
- Nicotinamide ribonucleotide [boundary] <-> Nicotinamide ribonucleotide [cytosol]. t_Nicotinamide ribonucleotide, no gene assigned.
- PAN [boundary] <-> PAN [cytosol]. t_PAN, no gene assigned.
- Pyridoxal phosphate [boundary] <-> Pyridoxal phosphate [cytosol]. t_Pyridoxal phosphate, no gene assigned.
- Zn2+ [boundary] <-> Zn2+ [cytosol]. t_Zn2+, no gene assigned.
- 1,2-Diacyl-sn-glycerol dioctadecanoyl [boundary] <-> 1,2-Diacyl-sn-glycerol dioctadecanoyl [cytosol]. t_1,2-Diacyl-sn-glycerol dioctadecanoyl, no gene assigned.
- meso-2,6-Diaminopimelate [boundary] <-> meso-2,6-Diaminopimelate [cytosol]. t_meso-2,6-Diaminopimelate, no gene assigned.
- L-Serine [boundary] <-> L-Serine [cytosol]. t_L-Serine, no gene assigned.
- D-Fructose [boundary] <-> D-Fructose [cytosol]. t_D-Fructose, no gene assigned.
- D-Mannose [boundary] <-> D-Mannose [cytosol]. t_D-Mannose, no gene assigned.
- beta D-Galactose [boundary] <-> beta D-Galactose [cytosol]. t_beta D-Galactose, no gene assigned.
- Starch [boundary] <-> Starch [cytosol]. t_Starch, no gene assigned.
- octanoate [boundary] <-> octanoate [cytosol]. t_octanoate, no gene assigned.
- Amylose [boundary] <-> Amylose [cytosol]. t_Amylose, no gene assigned.
- Melitose [boundary] <-> Melitose [cytosol]. t_Raffinose_Melitose, no gene assigned.
- Isovaleric acid [boundary] <-> Isovaleric acid [cytosol]. t_Isovaleric_acid, no gene assigned.
- H2O2 [boundary] <-> H2O2 [cytosol]. t_H2O2, no gene assigned.
- NADH [cytosol] + 4 H+ [cytosol] + Ubiquinone-8 [cytosol] -> NAD [cytosol] + Ubiquinol-8 [cytosol] + 3 H+ [extracellularC]. NADH dehydrogenase (ubiquinone-8 & 3 protons) (periplasm) (EC 1.6.5.3), no gene assigned.
- QH2 [cytosol] -> Q [cytosol] + 2 H+ [extracellularC]. NADH:ubiquinone oxidoreductase (EC 1.6.5.3, 1.6.99.3), no gene assigned.
- NADH [cytosol] + 5 H+ [cytosol] + Ubiquinone-8 [cytosol] -> NAD [cytosol] + Ubiquinol-8 [cytosol] + 4 H+ [extracellularC]. NADH dehydrogenase (ubiquinone-8 & 4 protons) (EC 1.6.5.3), no gene assigned.
- NADH [cytosol] + 5 H+ [cytosol] + methylmenaquinone 7 [cytosol] -> NAD [cytosol] + methymenaquinol 7 [cytosol] + 4 H+ [extracellularC]. NADH dehydrogenase (methylmenaquinone-7 & 4 protons) (EC 1.6.5.3), no gene assigned.
- NADH [cytosol] + 4.5 H+ [cytosol] + Ubiquinone-8 [cytosol] -> NAD [cytosol] + Ubiquinol-8 [cytosol] + 3.5 H+ [extracellularC]. NADH dehydrogenase (ubiquinone-8 & 3.5 protons) (EC 1.6.5.3), no gene assigned.
- Sulfite [boundary] <-> Sulfite [cytosol]. t_Sulfite, no gene assigned.

Subsystem: Transport